AMP biosynthesis via salvage pathway in Mesomycoplasma hyopneumoniae 168

Class: Purine metabolism. Proteins placed by automatic annotation (unreviewed entries).

Sub-pathway: AMP from ADP
Step 1 of 1: adenylate kinase (EC 2.7.4.3). Genes: adk (MHP168_129, E4QSD3)
  AMP + ATP = 2 ADP [RHEA:12973]

Sub-pathway: AMP from adenine
Step 1 of 1: adenine phosphoribosyltransferase (EC 2.4.2.7). Genes: apt (MHP168_187, E4QSJ2)
  AMP + diphosphate = 5-phospho-alpha-D-ribose 1-diphosphate + adenine [RHEA:16609]
